Cysteine and methionine metabolism - Terriglobus saanensis
KEGG pathway tsa00270
Organism: Terriglobus saanensis (Prokaryotes > Bacteria > Acidobacteriota > Terriglobus)
Projected from a reference pathway through KEGG orthologs, so not all of it need apply to this organism.
Class: Metabolism > Amino acid metabolism

Cysteine and methionine are sulfur-containing amino acids. Cysteine is synthesized from serine through different pathways in different organism groups. In bacteria and plants, cysteine is converted from serine (via acetylserine) by transfer of hydrogen sulfide. In animals, methionine-derived homocysteine is used as sulfur source and its condensation product with serine (cystathionine) is converted to cysteine. Cysteine is metabolized to pyruvate in multiple routes. Methionine is an essential amino acid, which animals cannot synthesize. In bacteria and plants, methionine is synthesized from aspartate. S-Adenosylmethionine (SAM), synthesized from methionine and ATP, is a methyl group donor in many important transfer reactions including DNA methylation for regulation of gene expression. SAM may also be used to regenerate methionine in the methionine salvage pathway.

## Methionine biosynthesis, aspartate => homoserine => methionine (module M00017, partly present)
1. L-Aspartate => 4-Phospho-L-aspartate. ATP + L-Aspartate <=> ADP + 4-Phospho-L-aspartate (R00480, EC 2.7.2.4). Catalysed by aspartate kinase: AciPR4_0859.
2. 4-Phospho-L-aspartate => L-Aspartate 4-semialdehyde. L-Aspartate 4-semialdehyde + Orthophosphate + NADP+ <=> 4-Phospho-L-aspartate + NADPH + H+ (R02291, EC 1.2.1.11). Catalysed by aspartate-semialdehyde dehydrogenase: AciPR4_0860, AciPR4_0946.
3. L-Aspartate 4-semialdehyde <=> L-Homoserine. L-Homoserine + NAD+ <=> L-Aspartate 4-semialdehyde + NADH + H+ (R01773, EC 1.1.1.3). Catalysed by homoserine dehydrogenase: AciPR4_3474. Alternatively: L-Homoserine + NADP+ <=> L-Aspartate 4-semialdehyde + NADPH + H+ (R01775, EC 1.1.1.3). Catalysed by homoserine dehydrogenase: AciPR4_3474.
4. L-Homoserine <=> O-Succinyl-L-homoserine. Succinyl-CoA + L-Homoserine <=> CoA + O-Succinyl-L-homoserine (R01777, EC 2.3.1.46). Catalysed by homoserine O-acetyltransferase/O-succinyltransferase: AciPR4_1639.
5. O-Succinyl-L-homoserine => L-Cystathionine. Reaction R03260. No gene is listed for this step.
6. From the product of step 3: L-Homoserine => O-Phospho-L-homoserine. ATP + L-Homoserine <=> ADP + O-Phospho-L-homoserine (R01771, EC 2.7.1.39). Catalysed by homoserine kinase: AciPR4_1189.
7. O-Phospho-L-homoserine => L-Cystathionine. Reaction R13363. No gene is listed for this step.
8. L-Cystathionine => L-Homocysteine. L-Cystathionine + H2O <=> L-Homocysteine + Ammonia + Pyruvate (R01286, EC 4.4.1.13). Catalysed by cysteine-S-conjugate beta-lyase: AciPR4_0744.
9. L-Homocysteine => L-Methionine. 5-Methyltetrahydrofolate + L-Homocysteine <=> Tetrahydrofolate + L-Methionine (R00946, EC 2.1.1.13). Catalysed by 5-methyltetrahydrofolate--homocysteine methyltransferase: AciPR4_2089, AciPR4_2090; methionine synthase / methylenetetrahydrofolate reductase (NADH): AciPR4_1320. Alternatively: 5-Methyltetrahydropteroyltri-L-glutamate + L-Homocysteine <=> Tetrahydropteroyltri-L-glutamate + L-Methionine (R04405, EC 2.1.1.14). Catalysed by 5-methyltetrahydropteroyltriglutamate--homocysteine methyltransferase: AciPR4_1375.

## Methionine degradation (module M00035, partly present)
1. L-Methionine => S-Adenosyl-L-methionine. Orthophosphate + Diphosphate + S-Adenosyl-L-methionine <=> ATP + L-Methionine + H2O (R00177, EC 2.5.1.6). Catalysed by S-adenosylmethionine synthetase: AciPR4_3053.
2. S-Adenosyl-L-methionine => S-Adenosyl-L-homocysteine. S-Adenosyl-L-methionine + DNA cytosine <=> S-Adenosyl-L-homocysteine + 5-Methylcytosine in DNA (R04858, EC 2.1.1.37). Catalysed by DNA (cytosine-5)-methyltransferase 1: AciPR4_3094, AciPR4_4122.
3. S-Adenosyl-L-homocysteine => L-Homocysteine. S-Adenosyl-L-homocysteine + H2O <=> Adenosine + L-Homocysteine (R00192, EC 3.13.2.1). Catalysed by adenosylhomocysteinase: AciPR4_3058.
4. L-Serine + L-Homocysteine => L-Cystathionine. Reaction R01290. No gene is listed for this step.

## Further reactions
  5'-Methylthioadenosine => 5-Methylthio-D-ribose. 5'-Methylthioadenosine + H2O <=> Adenine + 5-Methylthio-D-ribose (R01401, EC 3.2.2.9). Catalysed by adenosylhomocysteine nucleosidase: AciPR4_1986.
  5'-Methylthioadenosine => S-Methyl-5-thio-D-ribose 1-phosphate. 5'-Methylthioadenosine + Orthophosphate <=> Adenine + S-Methyl-5-thio-D-ribose 1-phosphate (R01402, EC 2.4.2.28). Catalysed by 5'-methylthioadenosine phosphorylase: AciPR4_0711; purine-nucleoside/S-methyl-5'-thioadenosine phosphorylase / adenosine deaminase: AciPR4_0902.
  S-Methyl-5-thio-D-ribose 1-phosphate <=> S-Methyl-5-thio-D-ribulose 1-phosphate (R04420, EC 5.3.1.23). Catalysed by methylthioribose-1-phosphate isomerase: AciPR4_1768.
  S-Adenosyl-L-homocysteine => S-Ribosyl-L-homocysteine. S-Adenosyl-L-homocysteine + H2O <=> S-Ribosyl-L-homocysteine + Adenine (R00194, EC 3.2.2.9). Catalysed by adenosylhomocysteine nucleosidase: AciPR4_1986.
  L-Cystathionine <=> L-Cysteine. L-Cystathionine + H2O <=> L-Cysteine + Ammonia + 2-Oxobutanoate (R01001, EC 4.4.1.1). Catalysed by cystathionine gamma-lyase: AciPR4_2446.
  O-Acetyl-L-serine + Hydrogen sulfide => L-Cysteine. O-Acetyl-L-serine + Hydrogen sulfide <=> L-Cysteine + Acetate (R00897, EC 2.5.1.47). Catalysed by cysteine synthase: AciPR4_0806, AciPR4_2270.
  L-Homoserine => O-Acetyl-L-homoserine. Acetyl-CoA + L-Homoserine <=> CoA + O-Acetyl-L-homoserine (R01776, EC 2.3.1.31). Catalysed by homoserine O-acetyltransferase/O-succinyltransferase: AciPR4_1639.
  2-Oxobutanoate <=> (S)-2-Aminobutanoate. (S)-2-Aminobutanoate + 2-Oxoglutarate <=> 2-Oxobutanoate + L-Glutamate (R10991, EC 2.6.1.42). Catalysed by branched-chain amino acid aminotransferase: AciPR4_3164.
  L-Cysteine <=> Pyruvate. L-Cysteine + H2O <=> Hydrogen sulfide + Pyruvate + Ammonia (R00782, EC 4.4.1.1, 4.4.1.13). Catalysed by cystathionine gamma-lyase: AciPR4_2446; cysteine-S-conjugate beta-lyase: AciPR4_0744.
  3-Sulfino-L-alanine => 3-Sulfinylpyruvate. 3-Sulfino-L-alanine + 2-Oxoglutarate <=> 3-Sulfinylpyruvate + L-Glutamate (R02619, EC 2.6.1.1). Catalysed by aspartate aminotransferase: AciPR4_0700.
  Mercaptopyruvate => Pyruvate. Mercaptopyruvate + Thioredoxin <=> Hydrogen sulfide + Pyruvate + Thioredoxin disulfide (R03105, EC 2.8.1.2). Catalysed by thiosulfate/3-mercaptopyruvate sulfurtransferase: AciPR4_3555.
  L-Cysteine <=> Mercaptopyruvate. L-Cysteine + 2-Oxoglutarate <=> Mercaptopyruvate + Glutamate (R00896, EC 2.6.1.1). Catalysed by aspartate aminotransferase: AciPR4_0700.
  L-Cysteate <=> 3-Sulfopyruvate. L-Cysteate + 2-Oxoglutarate <=> 3-Sulfopyruvate + L-Glutamate (R02433, EC 2.6.1.1). Catalysed by aspartate aminotransferase: AciPR4_0700.
  L-Cystine => Thiocysteine. L-Cystine + H2O <=> Pyruvate + Ammonia + Thiocysteine (R02408, EC 4.4.1.1, 4.4.1.13). Catalysed by cystathionine gamma-lyase: AciPR4_2446; cysteine-S-conjugate beta-lyase: AciPR4_0744.
  L-Serine => Dehydroalanine. L-Serine <=> Dehydroalanine + H2O (R00590, EC 4.3.1.17). Catalysed by L-serine dehydratase: AciPR4_0798.
  O-Phospho-L-serine <=> 3-Phosphonooxypyruvate. O-Phospho-L-serine + 2-Oxoglutarate <=> 3-Phosphonooxypyruvate + L-Glutamate (R04173, EC 2.6.1.52). Catalysed by phosphoserine aminotransferase: AciPR4_0053.
  3-Phosphonooxypyruvate <=> 3-Phospho-D-glycerate. 3-Phospho-D-glycerate + NAD+ <=> 3-Phosphonooxypyruvate + NADH + H+ (R01513, EC 1.1.1.95). Catalysed by D-3-phosphoglycerate dehydrogenase / 2-oxoglutarate reductase: AciPR4_0546.
  O-Phospho-L-serine => L-Cysteine. O-Phospho-L-serine + Hydrogen sulfide <=> L-Cysteine + Orthophosphate (R07274, EC 2.5.1.47). Catalysed by cysteine synthase: AciPR4_0806, AciPR4_2270.
  O-Acetyl-L-serine => S-Sulfo-L-cysteine. O-Acetyl-L-serine + Thiosulfate <=> S-Sulfo-L-cysteine + Acetate (R03132, EC 2.5.1.144). Catalysed by S-sulfo-L-cysteine synthase (O-acetyl-L-serine-dependent): AciPR4_3468.
  L-Methionine S-oxide => L-Methionine. L-Methionine + Thioredoxin disulfide + H2O <=> L-Methionine S-oxide + Thioredoxin (R02025, EC 1.8.4.14). Catalysed by L-methionine (R)-S-oxide reductase: AciPR4_1584.
